Galactose metabolism - Fervidobacterium gondwanense
KEGG pathway fgw00052
Organism: Fervidobacterium gondwanense (Prokaryotes > Bacteria > Thermotogota > Fervidobacterium)
Genes are placed on KEGG's reference pathway by orthology. The organism may not use every step.
Only part of this genome's gene assignments is listed here.
Class: Metabolism > Carbohydrate metabolism

Reactions:
- alpha-D-Galactose 1-phosphate + UDP-glucose <=> UDP-alpha-D-galactose + D-Glucose 1-phosphate. UDP-glucose + alpha-D-Galactose 1-phosphate <=> D-Glucose 1-phosphate + UDP-alpha-D-galactose (R00955, EC 2.7.7.12). Catalysed by UDPglucose--hexose-1-phosphate uridylyltransferase: galT (QO060_03265), galT (QO060_07985).
- D-Tagatose 6-phosphate <=> D-Tagatose 1,6-bisphosphate. D-Tagatose 6-phosphate + ATP <=> D-Tagatose 1,6-bisphosphate + ADP (R03236, EC 2.7.1.11). Catalysed by 6-phosphofructokinase 1: pfkA (QO060_00510).
- D-Tagatose 6-phosphate <=> D-Tagatose 1,6-bisphosphate. CTP + D-Tagatose 6-phosphate <=> CDP + D-Tagatose 1,6-bisphosphate (R03237, EC 2.7.1.11). Catalysed by 6-phosphofructokinase 1: pfkA.
- D-Tagatose 6-phosphate <=> D-Tagatose 1,6-bisphosphate. UTP + D-Tagatose 6-phosphate <=> UDP + D-Tagatose 1,6-bisphosphate (R03238, EC 2.7.1.11). Catalysed by 6-phosphofructokinase 1: pfkA.
- D-Tagatose 6-phosphate <=> D-Tagatose 1,6-bisphosphate. ITP + D-Tagatose 6-phosphate <=> IDP + D-Tagatose 1,6-bisphosphate (R03239, EC 2.7.1.11). Catalysed by 6-phosphofructokinase 1: pfkA.
- Lactose => alpha-D-Glucose + D-Galactose. Lactose + H2O <=> alpha-D-Glucose + D-Galactose (R01678, EC 3.2.1.23). Catalysed by beta-galactosidase: bgaS (QO060_00895).
- alpha-D-Glucose <=> alpha-D-Glucose 6-phosphate. ATP + alpha-D-Glucose <=> ADP + alpha-D-Glucose 6-phosphate (R01786, EC 2.7.1.2). Catalysed by glucokinase: QO060_08505.
- Galactan => D-Galactose. Galactan + H2O <=> D-Galactose + Galactan (R01105, EC 3.2.1.23). Catalysed by beta-galactosidase: bgaS; beta-galactosidase: QO060_08000.

Modules complete in this genome:
- Galactose degradation, Leloir pathway, galactose => alpha-D-glucose-1P (M00632)
- UDP-Gal biosynthesis, Gal => UDP-Gal (M00554)
